Glutathione metabolism - Devosia polycyclovorans
KEGG pathway dpv00480
Organism: Devosia polycyclovorans (Prokaryotes > Bacteria > Alphaproteobacteria > Devosia)
Projected from a reference pathway through KEGG orthologs, so not all of it need apply to this organism.
Class: Metabolism > Metabolism of other amino acids

Glutathione biosynthesis, glutamate => glutathione (module M00118, complete in this genome)
1) L-Glutamate => gamma-L-Glutamyl-L-cysteine. ATP + L-Glutamate + L-Cysteine <=> ADP + Orthophosphate + gamma-L-Glutamyl-L-cysteine (R00894, EC 6.3.2.2). Catalysed by glutamate---cysteine ligase: ACE4RL_16610.
2) gamma-L-Glutamyl-L-cysteine => Glutathione. ATP + gamma-L-Glutamyl-L-cysteine + Glycine <=> ADP + Orthophosphate + Glutathione (R00497, EC 6.3.2.3). Catalysed by glutathione synthase: gshB (ACE4RL_02340).

Further reactions
5-Oxoproline => L-Glutamate. ATP + 5-Oxoproline + 2 H2O <=> ADP + Orthophosphate + L-Glutamate (R00251, EC 3.5.2.9). Catalysed by 5-oxoprolinase (ATP-hydrolysing) subunit A: ACE4RL_11605.
NADPH + Glutathione disulfide => NADP+ + Glutathione. 2 Glutathione + NADP+ <=> Glutathione disulfide + NADPH + H+ (R00115, EC 1.8.1.7). Catalysed by glutathione reductase (NADPH): gor (ACE4RL_15055), ACE4RL_18785.
Cys-Gly => Glycine + L-Cysteine. Cys-Gly + H2O <=> L-Cysteine + Glycine (R00899, EC 3.4.11.1, 3.4.11.2). Catalysed by leucyl aminopeptidase: ACE4RL_17635; aminopeptidase N: pepN (ACE4RL_15170).
RX + Glutathione => R-S-Glutathione. RX + Glutathione <=> Halide + R-S-Glutathione (R03522, EC 2.5.1.18). Catalysed by glutathione S-transferase: ACE4RL_01625, ACE4RL_04480, ACE4RL_05695, ACE4RL_07300, ACE4RL_11405.
R-S-Cysteinylglycine => S-Substituted L-cysteine + Glycine. R-S-Cysteinylglycine + H2O <=> S-Substituted L-cysteine + Glycine (R04951, EC 3.4.11.1, 3.4.11.2). Catalysed by leucyl aminopeptidase: ACE4RL_17635; aminopeptidase N: pepN.
Glutathione <=> Cys-Gly + 5-Oxoproline (R11861, EC 4.3.2.7). Catalysed by glutathione-specific gamma-glutamylcyclotransferase: ACE4RL_03735, ACE4RL_03775.
Glutathione => Glutathione disulfide. 2 Glutathione + ROOH <=> Glutathione disulfide + H2O + ROH (R12578, EC 1.11.1.27). Catalysed by glutaredoxin/glutathione-dependent peroxiredoxin: ACE4RL_16475.
NADP+ => NADPH. Isocitrate + NADP+ <=> 2-Oxoglutarate + CO2 + NADPH + H+ (R00267, EC 1.1.1.42). Catalysed by isocitrate dehydrogenase: ACE4RL_09930.
NADP+ => NADPH. 6-Phospho-D-gluconate + NADP+ <=> D-Ribulose 5-phosphate + CO2 + NADPH + H+ (R01528, EC 1.1.1.44). Catalysed by 6-phosphogluconate dehydrogenase: gndA (ACE4RL_10235), gnd (ACE4RL_18765).
NADP+ => NADPH. beta-D-Glucose 6-phosphate + NADP+ <=> D-Glucono-1,5-lactone 6-phosphate + NADPH + H+ (R02736, EC 1.1.1.363, 1.1.1.49). Catalysed by glucose-6-phosphate 1-dehydrogenase: zwf (ACE4RL_16705).
L-Ornithine => Putrescine. L-Ornithine <=> Putrescine + CO2 (R00670, EC 4.1.1.17). Catalysed by ornithine decarboxylase: ACE4RL_11250.

Modules complete in this genome
Glutathione biosynthesis, glutamate => glutathione (M00118)
